L-methionine biosynthesis via de novo pathway in Amycolatopsis methanolica 239

Class: Amino-acid biosynthesis. Proteins placed by automatic annotation (unreviewed entries).

Sub-pathway: L-homoserine from L-aspartate
Step 1 of 3: aspartate kinase (EC 2.7.2.4). Genes: lysC (AMETH_6669, A0A076N629)
  L-aspartate + ATP = 4-phospho-L-aspartate + ADP [RHEA:23776]
Step 2 of 3: aspartate-semialdehyde dehydrogenase (EC 1.2.1.11). Genes: asd (AMETH_6668, A0A076N7D2)
  L-aspartate 4-semialdehyde + phosphate + NADP(+) = 4-phospho-L-aspartate + NADPH + H(+) [RHEA:24284]
Step 3 of 3: homoserine dehydrogenase (EC 1.1.1.3). Genes: thrA (AMETH_1338, A0A076MRE8)
  L-homoserine + NAD(+) = L-aspartate 4-semialdehyde + NADH + H(+) [RHEA:15757]
  L-homoserine + NADP(+) = L-aspartate 4-semialdehyde + NADPH + H(+) [RHEA:15761]

Sub-pathway: L-methionine from L-homocysteine (MetH route)
Step 1 of 1: methionine synthase (EC 2.1.1.13). Genes: metH (AMETH_3562, A0A076MSP4), metH (AMETH_2805, A0A076MZ46)
  (6S)-5-methyl-5,6,7,8-tetrahydrofolate + L-homocysteine = (6S)-5,6,7,8-tetrahydrofolate + L-methionine [RHEA:11172]

Sub-pathway: O-acetyl-L-homoserine from L-homoserine
Step 1 of 1: homoserine O-acetyltransferase (EC 2.3.1.31). Genes: metX (AMETH_5744, A0A076N3N2)
  L-homoserine + acetyl-CoA = O-acetyl-L-homoserine + CoA [RHEA:13701]
